Organism: Humulus lupulus
Source: HopCyc enzyme list, placed on PMN pathways by enzyme name (computationally predicted pathway/genome database)

Reactions in order:
1. geranylgeranyl diphosphate + H2O => (E,E)-geranyllinalool + diphosphate (EC 4.2.3.144)
   no enzyme is linked to this step in the database
2. H+ + (E,E)-geranyllinalool + NADPH + dioxygen => 4,8,12-trimethyl-1,3,7,11-tridecatetraene + but-1-en-3-one + NADP+ + 2 H2O (EC 1.14.14.58)
   enzyme: TMTT synthase, encoded by 010410F.G2, 002923F.G38, 002923F.G44, 002923F.G39, 002923F.G35, 002923F.G37, 002923F.G45, 002923F.G42, 010410F.G1, 002923F.G43, 005732F.G27

Genes (11): 010410F.G2, 002923F.G38, 002923F.G44, 002923F.G39, 002923F.G35, 002923F.G37, 002923F.G45, 002923F.G42, 010410F.G1, 002923F.G43, 005732F.G27

This is the pathway (E,E)-4,8,12-trimethyltrideca-1,3,7,11-tetraene biosynthesis

Identifier: PWY-6668
Synonyms: TMTT biosynthesis
Pathway class: Terpenoid Biosynthesis
Evidence in the reference record: experimental
References: PMID 16786318, 18398052, 10952311

Summary (from the reference record of this pathway):
General Background 4,8,12-trimethyl-1,3,7,11-tridecatetraene (TMTT) is a volatile homoterpene implicated in attracting pollinators or defending against heribivores in many plant species including Phaseolus lunatus (lima bean), Arabidopsis thaliana col, and Solanum lycopersicum (tomato) [PMID 18842097, 21088219, 10952311, 16786318, 11710601]. In some cases, this volatile compound can participate in tritrophic interactions. For example, in Arabidopsis thaliana col leaf damage by the specialist herbivore pest Pieris rapae can lead to TMTT production which then attracts the parasitoid wasp Cotesia rubecula to feed on P. rapae larvae and to reduce herbivore-induced damage [PMID 11710601]. About This Pathway The GGPP isoprenoid precursor to this pathway is first acted on by a terpene synthase to form (E,E)-geranyllinalool. TMTT is synthesized next through the activity of a cytochrome p450 monooxygenase, but, the exact mechanism of enzyme action is still being investigated. For instance, it is possible that CYP82G1, a p450 enzyme from Arabidopsis, may promote the direct transformation of (E,E)-geranyllinalool to TMTT with the concomittant release of but-1-en-3-one as depicted in this pathway diagram. However, this reaction is labeled a "hypothetical" because the formation of but-1-en-3-one has not been detected in yeast overexpressing CYP82G1. It is also possible that a two-step conversion may occur that includes the formation of intermediate C-18 compound (E,E)-farnesylacetone, but this intermediate has also not been observed in yeast studies using CYP82G1 nor did it act as a good substrate for that enzyme [PMID 21088219]. However, (E,E)-farnesylacetone has been detected to exist in numerous plant species such as Commiphora parvifolia and Salvia hierosolymitana [PMID 20335939, 19935471]. Several researchers have examined this (E,E)-geranyllinalool to TMTT chemical conversion in different plants (see refs in [PMID 21088219]), but further work will be required to clarify the exact manner in which the final step of this pathway is executed. Several lines of evidence suggest that multiple layers of regulation contribute to the control of CYP82G1 and the biosynthesis of TMTT. For example, GES and CYP82G1 both have increased transcript levels in response to treatment with a fungal peptide elicitor [PMID 21088219]. Also, interestingly, mutants that lack CYP82G1 fail to make TMTT but do not accumulate its precursor (E,E)-geranyllinalool suggesting that some sort of feedback inhibition may control the flux into this pathway [PMID 21088219]. In addition, TMTT production depends, in an unknown way, on the jasmonate-signalling associated F-box protein COI1 [PMID 21088219].
